Organism: Syntrophobotulus glycolicus DSM 8271. Proteins placed by automatic annotation (unreviewed entries).

Member: N-acetylglucosaminyldiphosphoundecaprenol N-acetyl-beta-D-mannosaminyltransferase (EC 2.4.1.187). Genes: Sgly_3264 (F0T299)
  UDP-N-acetyl-alpha-D-mannosamine + N-acetyl-alpha-D-glucosaminyl-di-trans,octa-cis-undecaprenyl diphosphate = N-acetyl-beta-D-mannosaminyl-(1->4)-N-acetyl-alpha-D-glucosaminyl di-trans,octa-cis-undecaprenyl diphosphate + UDP + H(+) [RHEA:16053]

Pathway: teichoic acid biosynthesis (cell wall biogenesis) in Syntrophobotulus glycolicus DSM 8271.
